Riboflavin biosynthesis in Methylobacterium nonmethylotrophicum

Class: Cofactor biosynthesis. Proteins placed by automatic annotation (unreviewed entries).

Sub-pathway: 2-hydroxy-3-oxobutyl phosphate from D-ribulose 5-phosphate
Step 1 of 1: 3,4-dihydroxy-2-butanone-4-phosphate synthase (EC 4.1.99.12). Genes: ribB (EU555_26395, A0A4Z0NJP9)
  D-ribulose 5-phosphate = (2S)-2-hydroxy-3-oxobutyl phosphate + formate + H(+) [RHEA:18457]

Sub-pathway: 5-amino-6-(D-ribitylamino)uracil from GTP
Step 1 of 4: GTP cyclohydrolase II (EC 3.5.4.25). Genes: ribA (EU555_00200, A0A4Z0NXW5)
  GTP + 4 H2O = 2,5-diamino-6-hydroxy-4-(5-phosphoribosylamino)-pyrimidine + formate + 2 phosphate + 3 H(+) [RHEA:23704]
Step 2 of 4: diaminohydroxyphosphoribosylaminopyrimidine deaminase (EC 3.5.4.26); 5-amino-6-(5-phosphoribosylamino)uracil reductase (EC 1.1.1.193). Genes: ribD (EU555_09330, A0A4Z0NS48)
  2,5-diamino-6-hydroxy-4-(5-phosphoribosylamino)-pyrimidine + H2O + H(+) = 5-amino-6-(5-phospho-D-ribosylamino)uracil + NH4(+) [RHEA:21868]
  5-amino-6-(5-phospho-D-ribitylamino)uracil + NADP(+) = 5-amino-6-(5-phospho-D-ribosylamino)uracil + NADPH + H(+) [RHEA:17845]

Sub-pathway: riboflavin from 2-hydroxy-3-oxobutyl phosphate and 5-amino-6-(D-ribitylamino)uracil
Step 1 of 2: 6,7-dimethyl-8-ribityllumazine synthase (EC 2.5.1.78). Genes: ribH (EU555_02605, A0A4Z0NXU6)
  (2S)-2-hydroxy-3-oxobutyl phosphate + 5-amino-6-(D-ribitylamino)uracil = 6,7-dimethyl-8-(1-D-ribityl)lumazine + phosphate + 2 H2O + H(+) [RHEA:26152]

Not placed at a step:
Other members. Genes: EU555_03990 (A0A4Z0NVV4)
